One subsystem of EMBL GEMs Bosea vaviloviae Vaf18, a genome-scale metabolic model of Bosea vaviloviae Vaf18: 11 reactions and 10 genes.
The model file names no subsystems; reactions are grouped by the subsystem or pathway that their identifiers have in BiGG, VMH, KEGG or MetaCyc, so a group may be only a fragment of its pathway.

reaction | equation | compartment | EC | gene rule | PMID
3-deoxy -D-manno-octulosonic -acid 8-phosphate synthase | D-Arabinose 5-phosphate + H2O + Phosphoenolpyruvate => 3-Deoxy-D-manno-octulosonate 8-phosphate + Phosphate | cytosol | 2.5.1.55 | WP_069691774.1 | -
3-deoxy-manno-octulosonate-8-phosphatase | H2O + 3-Deoxy-D-manno-octulosonate 8-phosphate => 3-Deoxy-D-manno-2-octulosonate + Phosphate | cytosol | 3.1.3.45 | - | -
3-deoxy-manno-octulosonate cytidylyltransferase | CTP + 3-Deoxy-D-manno-2-octulosonate => CMP-3-deoxy-D-manno-octulosonate + Diphosphate | cytosol | 2.7.7.38 | WP_069689971.1 | -
3-deoxy-D-manno-octulosonic acid transferase | CMP-3-deoxy-D-manno-octulosonate + 2,3,2'3'-Tetrakis(beta-hydroxymyristoyl)-D-glucosaminyl-1,6-beta-D-glucosamine 1,4'-bisphosphate => CMP + H+ + KDO-lipid IV(A) | cytosol | 2.4.99.12 | WP_069690108.1 | -
3-deoxy-D-manno-octulosonic acid transferase | CMP-3-deoxy-D-manno-octulosonate + KDO-lipid IV(A) => CMP + H+ + KDO(2)-lipid IV(A) | cytosol | 2.4.99.13 | WP_069690108.1 | -
UDP-N-acetylglucosamine acyltransferase | (R)-3-Hydroxytetradecanoyl-[acyl-carrier protein] + UDP-N-acetyl-D-glucosamine <=> Acyl carrier protein + UDP-3-O-(3-hydroxytetradecanoyl)-N-acetylglucosamine | cytosol | 2.3.1.129 | WP_069691660.1 or (WP_054207921.1 and WP_069691660.1) | -
UDP-3-O-acetylglucosamine deacetylase | H2O + UDP-3-O-(3-hydroxytetradecanoyl)-N-acetylglucosamine => Acetate + UDP-3-O-(3-hydroxytetradecanoyl)-D-glucosamine | cytosol | 3.5.1.108 | WP_069692496.1 | -
UDP-3-O-(3-hydroxymyristoyl)glucosamine acyltransferase | (R)-3-Hydroxytetradecanoyl-[acyl-carrier protein] + UDP-3-O-(3-hydroxytetradecanoyl)-D-glucosamine => Acyl carrier protein + H+ + UDP-2,3-bis(3-hydroxytetradecanoyl)glucosamine | cytosol | 2.3.1.191 | WP_069691661.1 | -
Lipid A disaccaride synthase | 2,3-Bis(3-hydroxytetradecanoyl)-beta-D-glucosaminyl 1-phosphate + UDP-2,3-bis(3-hydroxytetradecanoyl)glucosamine => H+ + Lipid A Disaccharide + UDP | cytosol | 2.4.1.182 | WP_069691658.1 | -
Tetraacyldisaccharide 4'kinase | ATP + Lipid A Disaccharide => ADP + H+ + 2,3,2'3'-Tetrakis(beta-hydroxymyristoyl)-D-glucosaminyl-1,6-beta-D-glucosamine 1,4'-bisphosphate | cytosol | 2.7.1.130 | WP_069690107.1 | -
UDP-sugar hydrolase | H2O + UDP-2,3-bis(3-hydroxytetradecanoyl)glucosamine => 2 H+ + 2,3-Bis(3-hydroxytetradecanoyl)-beta-D-glucosaminyl 1-phosphate + UMP | cytosol | 3.6.1.54 | WP_069692387.1 | -

Subsystem: Lipopolysaccharide Biosynthesis / Recycling